Pathway: Pantothenate and CoA biosynthesis - Borrelia recurrentis
KEGG pathway bre00770
Organism: Borrelia recurrentis (Prokaryotes > Bacteria > Spirochaetota > Borrelia)
Genes are placed on KEGG's reference pathway by orthology. The organism may not use every step.
Class: Metabolism > Metabolism of cofactors and vitamins

## Coenzyme A biosynthesis, pantothenate => CoA (module M00120, complete in this genome)
Step 1: Pantothenate => D-4'-Phosphopantothenate. ATP + Pantothenate <=> ADP + D-4'-Phosphopantothenate (R03018, EC 2.7.1.33). Catalysed by type III pantothenate kinase: BRE_529.
Step 2: D-4'-Phosphopantothenate => (R)-4'-Phosphopantothenoyl-L-cysteine. CTP + D-4'-Phosphopantothenate + L-Cysteine <=> CMP + Diphosphate + (R)-4'-Phosphopantothenoyl-L-cysteine (R04231, EC 6.3.2.5). Catalysed by phosphopantothenoylcysteine decarboxylase / phosphopantothenate---cysteine ligase: dfp (BRE_823).
Step 3: (R)-4'-Phosphopantothenoyl-L-cysteine => Pantetheine 4'-phosphate. (R)-4'-Phosphopantothenoyl-L-cysteine <=> Pantetheine 4'-phosphate + CO2 (R03269, EC 4.1.1.36). Catalysed by phosphopantothenoylcysteine decarboxylase / phosphopantothenate---cysteine ligase: dfp.
Step 4: Pantetheine 4'-phosphate <=> Dephospho-CoA. ATP + Pantetheine 4'-phosphate <=> Diphosphate + Dephospho-CoA (R03035, EC 2.7.7.3). Catalysed by pantetheine-phosphate adenylyltransferase: kdtB (BRE_707).
Step 5: Dephospho-CoA => CoA. ATP + Dephospho-CoA <=> ADP + CoA (R00130, EC 2.7.1.24). Catalysed by dephospho-CoA kinase: coaE (BRE_552).

## Further reactions
* CoA + Apo-[acyl-carrier protein] => Acyl-carrier protein + Adenosine 3',5'-bisphosphate. CoA + Apo-[acyl-carrier protein] <=> Adenosine 3',5'-bisphosphate + Acyl-carrier protein (R01625, EC 2.7.8.7). Catalysed by holo-[acyl-carrier protein] synthase: BRE_15.
* Pantetheine => Pantetheine 4'-phosphate. ATP + Pantetheine <=> ADP + Pantetheine 4'-phosphate (R02971, EC 2.7.1.33). Catalysed by type III pantothenate kinase: BRE_529.
* N-((R)-Pantothenoyl)-L-cysteine => (R)-4'-Phosphopantothenoyl-L-cysteine. ATP + N-((R)-Pantothenoyl)-L-cysteine <=> ADP + (R)-4'-Phosphopantothenoyl-L-cysteine (R04391, EC 2.7.1.33). Catalysed by type III pantothenate kinase: BRE_529.

## Modules complete in this genome
* Coenzyme A biosynthesis, pantothenate => CoA (M00120)
